Organism: Triatoma infestans. Proteins placed by automatic annotation (unreviewed entries).

Sub-pathway: 5-amino-1-(5-phospho-D-ribosyl)imidazole from N(2)-formyl-N(1)-(5-phospho-D-ribosyl)glycinamide
Step 2 of 2: phosphoribosylformylglycinamidine cyclo-ligase (EC 6.3.3.1); phosphoribosylamine--glycine ligase (EC 6.3.4.13); phosphoribosylglycinamide formyltransferase 1 (EC 2.1.2.2). Genes: A0A023F128
  2-formamido-N(1)-(5-O-phospho-beta-D-ribosyl)acetamidine + ATP = 5-amino-1-(5-phospho-beta-D-ribosyl)imidazole + ADP + phosphate + H(+) [RHEA:23032]
  5-phospho-beta-D-ribosylamine + glycine + ATP = N(1)-(5-phospho-beta-D-ribosyl)glycinamide + ADP + phosphate + H(+) [RHEA:17453]
  N(1)-(5-phospho-beta-D-ribosyl)glycinamide + (6R)-10-formyltetrahydrofolate = N(2)-formyl-N(1)-(5-phospho-beta-D-ribosyl)glycinamide + (6S)-5,6,7,8-tetrahydrofolate + H(+) [RHEA:15053]

Sub-pathway: IMP from 5-formamido-1-(5-phospho-D-ribosyl)imidazole-4-carboxamide
Step 1 of 1: IMP cyclohydrolase (EC 3.5.4.10); phosphoribosylaminoimidazolecarboxamide formyltransferase (EC 2.1.2.3). Genes: A0A023F8J9
  IMP + H2O = 5-formamido-1-(5-phospho-D-ribosyl)imidazole-4-carboxamide [RHEA:18445]
  (6R)-10-formyltetrahydrofolate + 5-amino-1-(5-phospho-beta-D-ribosyl)imidazole-4-carboxamide = 5-formamido-1-(5-phospho-D-ribosyl)imidazole-4-carboxamide + (6S)-5,6,7,8-tetrahydrofolate [RHEA:22192]
  10-formyldihydrofolate + 5-amino-1-(5-phospho-beta-D-ribosyl)imidazole-4-carboxamide = 5-formamido-1-(5-phospho-D-ribosyl)imidazole-4-carboxamide + 7,8-dihydrofolate [RHEA:59144]

Sub-pathway: N(1)-(5-phospho-D-ribosyl)glycinamide from 5-phospho-alpha-D-ribose 1-diphosphate
Step 1 of 2: amidophosphoribosyltransferase (EC 2.4.2.14). Genes: A0A023F5G3
  5-phospho-beta-D-ribosylamine + L-glutamate + diphosphate = 5-phospho-alpha-D-ribose 1-diphosphate + L-glutamine + H2O [RHEA:14905]

Pathway: IMP biosynthesis via de novo pathway (purine metabolism) in Triatoma infestans.
